Organism: Zostera marina
Source: MapMan bin assignment (PLAZA 5.0)

Genes assigned to this bin (2):
- Zosma06g27970
- Zosma01g40950

MapMan bin: Cellular respiration > oxidative phosphorylation > alternative NAD(P)H dehydrogenase activities > mitochondrial uncoupling protein (PUMP)
Identifier: 2.4.2.3
Parent bin: Cellular respiration > oxidative phosphorylation > alternative NAD(P)H dehydrogenase activities
